Amino acid metabolism > biosynthesis > serine family > non-photorespiratory serine > phosphoglycerate dehydrogenase
Coffea canephora, MapMan bin assignment (PLAZA 5.0)

Identifier: 4.1.4.1.1
Parent bin: Amino acid metabolism > biosynthesis > serine family > non-photorespiratory serine

Genes assigned to this bin (3):
- Cc02_g19200
- Cc03_g14410
- Cc04_g00470
